D-gluconate degradation in Sagittarius serpentarius

Class: Carbohydrate acid metabolism. Proteins placed by automatic annotation (unreviewed entries).

Member: gluconokinase (EC 2.7.1.12). Genes: Idnk (SAGSER_R11929, A0A7L2H412)
  D-gluconate + ATP = 6-phospho-D-gluconate + ADP + H(+) [RHEA:19433]
